Organism: Selaginella moellendorffii
Source: MapMan bin assignment (PLAZA 5.0)

Genes assigned to this bin (3):
- SMO119G0180
- SMO351G0030
- SMO364G0486

MapMan bin: Carbohydrate metabolism > nucleotide sugar biosynthesis > UDP-D-galacturonic acid biosynthesis > UDP-D-glucuronic acid 4-epimerase
Identifier: 3.13.4.1
Parent bin: Carbohydrate metabolism > nucleotide sugar biosynthesis > UDP-D-galacturonic acid biosynthesis
